Organism: Sequoiadendron giganteum
Source: MapMan bin assignment (PLAZA 5.0)

Genes assigned to this bin (3):
- SEGI_04731
- SEGI_24374
- SEGI_39492

MapMan bin: Lipid metabolism > glycerolipid biosynthesis > diacylglycerol > phosphatidate phosphatase (LPP-alpha)
Identifier: 5.2.2.1
Parent bin: Lipid metabolism > glycerolipid biosynthesis > diacylglycerol
